Organism: Solanum lycopersicum
Source: MapMan bin assignment (MapMan store resource 539)

Genes assigned to this bin (1):
- LOC101247507 (anoctamin-like protein At1g73020)

MapMan bin: Solute transport > channels > calcium-dependent anion channel (Ca-ClC)
Identifier: 24.3.14
Parent bin: Solute transport > channels
